A KEGG organism pathway
Organism: Acidipropionibacterium jensenii (Prokaryotes > Bacteria > Actinomycetota > Acidipropionibacterium)
The steps and any description are KEGG's general ones. This genome's genes are matched to them by orthology.
Only part of this genome's gene assignments is listed here.

## Genes
  C0Z10_13160: 6-phosphofructokinase [K00850; EC 2.7.1.11]
  C0Z10_02310: RNA degradosome polyphosphate kinase [K00937; EC 2.7.4.1]
  C0Z10_04755: polyribonucleotide nucleotidyltransferase [K00962; EC 2.7.7.8]
  C0Z10_13290: CCA tRNA nucleotidyltransferase [K00970; EC 2.7.7.19]
  C0Z10_09710: phosphopyruvate hydratase [K01689; EC 4.2.1.11]
  C0Z10_07840: RecQ family ATP-dependent DNA helicase [K03654; EC 5.6.2.4]
  groL (C0Z10_00500): chaperonin GroEL [K04077; EC 5.6.1.7]
  groL (C0Z10_03440): chaperonin GroEL [K04077; EC 5.6.1.7]
  C0Z10_08240: ribonuclease [K08300; EC 3.1.26.12]
  C0Z10_04795: ribonuclease J [K12574; EC 3.1.-.-]
  rny (C0Z10_07215): ribonucrease Y [K18682; EC 3.1.-.-]
  ppk2 (C0Z10_12715): polyphosphate kinase 2 [K22468; EC 2.7.4.34]

This pathway is RNA degradation - Acidipropionibacterium jensenii.
KEGG pathway aji03018
Class: Genetic Information Processing > Folding, sorting and degradation
